Cofactor and Prosthetic Group Biosynthesis in Actinobacteria bacterium IMCC26256
Subsystem of KBase model GCF_001023575.1, a genome-scale metabolic model of Actinobacteria bacterium IMCC26256. It holds 4 reactions and 5 genes.
The model file names no subsystems; reactions are grouped by the subsystem or pathway that their identifiers have in BiGG, VMH, KEGG or MetaCyc, so a group may be only a fragment of its pathway.

- NADH + H+ + 2-C-methyl-D-erythritol2-4-cyclodiphosphate -> H2O + NAD + 1-Hydroxy-2-methyl-2-butenyl 4-diphosphate in the cytosol. 2C-methyl-D-erythritol 2,4 cyclodiphosphate dehydratase, encoded by IMCC26256_RS03955.
- ATP + L-Tyrosine + L-Cysteine + 1-deoxy-D-xylulose5-phosphate -> H2O + CO2 + PPi + AMP + L-Alanine + 2 H+ + 4-Methyl-5--2-phosphoethyl-thiazole + 4-Hydroxy-benzylalcohol in the cytosol. thiazole phosphate synthesis, encoded by IMCC26256_RS09540 and IMCC26256_RS08715 and IMCC26256_RS09515 and IMCC26256_RS09010.
- H2O + NAD + AIR -> NADH + 2 Formate + 4 H+ + 4-Amino-5-phosphomethyl-2-methylpyrimidine in the cytosol. 4-amino-2-methyl-5-phosphomethylpyrimidine synthetase, no gene assigned.
- S-Adenosyl-L-methionine + 2-Demethylmenaquinone 8 -> S-Adenosyl-homocysteine + H+ + Menaquinone 8 in the cytosol. S-adenosylmethione:2-demethylmenaquinone methyltransferase, no gene assigned.